A KEGG organism pathway
Organism: Legionella israelensis (Prokaryotes > Bacteria > other Gammaproteobacteria > Legionella)
Derived from the reference map by orthology, which does not show that the pathway is active here.

Reactions:
* 4-Hydroxy-2-oxopentanoate => Acetaldehyde. Acetaldehyde + Pyruvate <=> 4-Hydroxy-2-oxopentanoate (R00750, EC 4.1.3.39). Catalysed by 4-hydroxy 2-oxovalerate aldolase: E4T55_04560.
* Phenylpyruvate <=> L-Phenylalanine. L-Phenylalanine + 2-Oxoglutarate <=> Phenylpyruvate + L-Glutamate (R00694, EC 2.6.1.1, 2.6.1.9). Catalysed by aspartate aminotransferase: E4T55_07090; histidinol-phosphate aminotransferase: hisC (E4T55_04310), E4T55_12665.
* Phenylpyruvate => 2-Hydroxyphenylacetate. Phenylpyruvate + Oxygen <=> 2-Hydroxyphenylacetate + CO2 (R01372, EC 1.13.11.27). Catalysed by 4-hydroxyphenylpyruvate dioxygenase: hppD (E4T55_09260).
* D-Phenylalanine <=> Phenylpyruvate. D-Phenylalanine + 2-Oxoglutarate <=> Phenylpyruvate + D-Glutamate (R01582, EC 2.6.1.21). Catalysed by D-alanine transaminase: E4T55_01295.
* 2-Phenylacetamide => Phenylacetic acid. 2-Phenylacetamide + H2O <=> Phenylacetic acid + Ammonia (R02540, EC 3.5.1.4). Catalysed by amidase: E4T55_02220, E4T55_06310.
* L-Phenylalanine => L-Tyrosine. Tetrahydrobiopterin + L-Phenylalanine + Oxygen <=> Dihydrobiopterin + L-Tyrosine + H2O (R01795, EC 1.14.16.1). Catalysed by phenylalanine-4-hydroxylase: E4T55_05130.

This pathway is Phenylalanine metabolism - Legionella israelensis.
KEGG pathway lib00360
Class: Metabolism > Amino acid metabolism
